S-adenosyl-L-methionine biosynthesis in Arcticibacter tournemirensis

Class: Amino-acid biosynthesis. Proteins placed by automatic annotation (unreviewed entries).

Sub-pathway: S-adenosyl-L-methionine from L-methionine
Step 1 of 1: methionine adenosyltransferase (EC 2.5.1.6). Genes: metK (F1649_14190, A0A4Q0MFD1)
  L-methionine + ATP + H2O = S-adenosyl-L-methionine + phosphate + diphosphate [RHEA:21080]
